Pathway: Biotin metabolism - Bradyrhizobium canariense
KEGG pathway bcan00780
Organism: Bradyrhizobium canariense (Prokaryotes > Bacteria > Alphaproteobacteria > Bradyrhizobium)
Derived from the reference map by orthology, which does not show that the pathway is active here.
Class: Metabolism > Metabolism of cofactors and vitamins

Biotin (vitamin H or vitamin B7) is the essential cofactor of biotin-dependent carboxylases, such as pyruvate carboxylase and acetyl-CoA carboxylase. Mammals cannot synthesize biotin, while in bacteria, fungi, and plants it is synthesized from pimelate thioester through different pathways. In E. coli and many organisms, pimelate thioester is derived from malonyl-ACP. The pathway starts with the methylation to malonyl-ACP methyl ester, followed by the fatty acid chain elongation cycle to form pimeloyl-ACP methyl ester, which is then demethylated to form pimeloyl-ACP. Pimeloyl-ACP is converted to biotin through the final four steps in the biotin bicyclic ring assembly, which are conserved among biotin-producing organisms. In B. subtilis, biotin is derived from pimeloyl-ACP formed by oxidative cleavage of long-chain acyl-ACPs. Some bacteria synthesize biotin from pimeloyl-CoA derived from pimelate. Biotin is covalently attached to biotin-dependent carboxylase by biotin protein ligase, also known as holocarboxylase synthase in mammals, to form an active holocarboxylase. After degradation of the biotinylated carboxylase into biocytin, it is further degraded by biotinidase to release free biotin, which is recycled in holocarboxylase synthesis. Biotin is catabolized by beta-oxidation of the valeric acid side chain or oxidation of sulfur in the heterocyclic ring.

Pimeloyl-ACP biosynthesis, BioC-BioH pathway, malonyl-ACP => pimeloyl-ACP (module M00572, partly present):
Step 1: Malonyl-[acyl-carrier protein] => Malonyl-[acp] methyl ester. Reaction R09543. No gene is listed for this step.
Step 2: Malonyl-[acp] methyl ester => 3-Ketoglutaryl-[acp] methyl ester. Malonyl-[acp] methyl ester + Malonyl-[acyl-carrier protein] <=> 3-Ketoglutaryl-[acp] methyl ester + CO2 + Acyl-carrier protein (R10115, EC 2.3.1.179, 2.3.1.41). Catalysed by 3-oxoacyl-[acyl-carrier-protein] synthase I: fabB (BcanWSM471_00500); 3-oxoacyl-[acyl-carrier-protein] synthase II: fabF (BcanWSM471_11725), BcanWSM471_16470, BcanWSM471_16475, fabF (BcanWSM471_17720).
Step 3: 3-Ketoglutaryl-[acp] methyl ester => 3-Hydroxyglutaryl-[acp] methyl ester. 3-Ketoglutaryl-[acp] methyl ester + NADPH + H+ <=> 3-Hydroxyglutaryl-[acp] methyl ester + NADP+ (R10116, EC 1.1.1.100). Catalysed by 3-oxoacyl-[acyl-carrier protein] reductase: BcanWSM471_05520, BcanWSM471_05555, BcanWSM471_06265, BcanWSM471_06270, BcanWSM471_13085, fabG (BcanWSM471_17710), BcanWSM471_24960, BcanWSM471_33800.
Step 4: 3-Hydroxyglutaryl-[acp] methyl ester => Enoylglutaryl-[acp] methyl ester. 3-Hydroxyglutaryl-[acp] methyl ester <=> Enoylglutaryl-[acp] methyl ester + H2O (R10117, EC 4.2.1.59). Catalysed by 3-hydroxyacyl-[acyl-carrier-protein] dehydratase: BcanWSM471_16480, fabZ (BcanWSM471_21635).
Step 5: Enoylglutaryl-[acp] methyl ester => Glutaryl-[acp] methyl ester. Enoylglutaryl-[acp] methyl ester + NADPH + H+ <=> Glutaryl-[acp] methyl ester + NADP+ (R10118, EC 1.3.1.10). Catalysed by enoyl-[acyl-carrier protein] reductase I: fabI (BcanWSM471_00495), fabI (BcanWSM471_12335), fabI (BcanWSM471_19405), fabI (BcanWSM471_28100).
Step 6: Glutaryl-[acp] methyl ester => 3-Ketopimeloyl-[acp] methyl ester. Glutaryl-[acp] methyl ester + Malonyl-[acyl-carrier protein] <=> 3-Ketopimeloyl-[acp] methyl ester + CO2 + Acyl-carrier protein (R10119, EC 2.3.1.179, 2.3.1.41). Catalysed by 3-oxoacyl-[acyl-carrier-protein] synthase I: fabB; 3-oxoacyl-[acyl-carrier-protein] synthase II: fabF, BcanWSM471_16470, BcanWSM471_16475.
Step 7: 3-Ketopimeloyl-[acp] methyl ester => 3-Hydroxypimeloyl-[acp] methyl ester. 3-Ketopimeloyl-[acp] methyl ester + NADPH + H+ <=> 3-Hydroxypimeloyl-[acp] methyl ester + NADP+ (R10120, EC 1.1.1.100). Catalysed by 3-oxoacyl-[acyl-carrier protein] reductase: BcanWSM471_05520, BcanWSM471_05555, BcanWSM471_06265, BcanWSM471_06270, BcanWSM471_13085, fabG, BcanWSM471_24960, BcanWSM471_33800.
Step 8: 3-Hydroxypimeloyl-[acp] methyl ester => Enoylpimeloyl-[acp] methyl ester. 3-Hydroxypimeloyl-[acp] methyl ester <=> Enoylpimeloyl-[acp] methyl ester + H2O (R10121, EC 4.2.1.59). Catalysed by 3-hydroxyacyl-[acyl-carrier-protein] dehydratase: BcanWSM471_16480, fabZ.
Step 9: Enoylpimeloyl-[acp] methyl ester => Pimeloyl-[acyl-carrier protein] methyl ester. Enoylpimeloyl-[acp] methyl ester + NADPH + H+ <=> Pimeloyl-[acyl-carrier protein] methyl ester + NADP+ (R10122, EC 1.3.1.10). Catalysed by enoyl-[acyl-carrier protein] reductase I: fabI.
Step 10: Pimeloyl-[acyl-carrier protein] methyl ester => Pimeloyl-[acyl-carrier protein]. Reaction R09725. No gene is listed for this step.

Biotin biosynthesis, pimeloyl-ACP/CoA => biotin (module M00123, partly present):
Step 1: Pimeloyl-[acyl-carrier protein] => 8-Amino-7-oxononanoate. Pimeloyl-[acyl-carrier protein] + L-Alanine <=> 8-Amino-7-oxononanoate + Acyl-carrier protein + CO2 (R10124, EC 2.3.1.47). Catalysed by 8-amino-7-oxononanoate synthase: BcanWSM471_08755.
Step 2: New starting compound: Pimeloyl-CoA => 8-Amino-7-oxononanoate. Pimeloyl-CoA + L-Alanine <=> 8-Amino-7-oxononanoate + CoA + CO2 (R03210, EC 2.3.1.47). Catalysed by 8-amino-7-oxononanoate synthase: BcanWSM471_08755.
Step 3: 8-Amino-7-oxononanoate => 7,8-Diaminononanoate. S-Adenosyl-L-methionine + 8-Amino-7-oxononanoate <=> S-Adenosyl-4-methylthio-2-oxobutanoate + 7,8-Diaminononanoate (R03231, EC 2.6.1.62). Catalysed by adenosylmethionine---8-amino-7-oxononanoate aminotransferase: BcanWSM471_08765.
Step 4: 7,8-Diaminononanoate => Dethiobiotin. Reaction R03182. No gene is listed for this step.
Step 5: Dethiobiotin => Biotin. Dethiobiotin + Sulfur donor + 2 S-Adenosyl-L-methionine + 2 e- + 2 H+ <=> Biotin + 2 L-Methionine + 2 5'-Deoxyadenosine (R01078, EC 2.8.1.6). Catalysed by biotin synthase: bioB (BcanWSM471_08335), bioB (BcanWSM471_08745).

Further reactions:
  Biotin => Biotinyl-5'-AMP. ATP + Biotin <=> Diphosphate + Biotinyl-5'-AMP (R01074, EC 6.3.4.15). Catalysed by BirA family transcriptional regulator, biotin operon repressor / biotin---[acetyl-CoA-carboxylase] ligase: BcanWSM471_21900.
  Biotinyl-5'-AMP => Holo-[carboxylase]. Biotinyl-5'-AMP + Apo-[carboxylase] <=> AMP + Holo-[carboxylase] (R05145, EC 6.3.4.15). Catalysed by BirA family transcriptional regulator, biotin operon repressor / biotin---[acetyl-CoA-carboxylase] ligase: BcanWSM471_21900.
  Biotin sulfoxide => Biotin. Biotin sulfoxide + NADPH + H+ <=> Biotin + NADP+ + H2O (R10127, EC 1.-.-.-). Catalysed by biotin/methionine sulfoxide reductase: BcanWSM471_27790.
